One subsystem of KBase model GCF_000299115.1, a genome-scale metabolic model of alpha proteobacterium HIMB59: 8 reactions and 5 genes.
The model file names no subsystems; reactions are grouped by the subsystem or pathway that their identifiers have in BiGG, VMH, KEGG or MetaCyc, so a group may be only a fragment of its pathway.

1. rxn03012, EC 3.5.99.-
   L-2-Amino-6-oxopimelate => H2O + H+ + tetrahydrodipicolinate  (cytosol)

2. Succinyl-CoA:2,3,4,5-tetrahydropyridine-2,6-dicarboxylate N-succinyltransferase, EC 2.3.1.117
   CoA + N-Succinyl-L-2-amino-6-oxopimelate => H2O + Succinyl-CoA + tetrahydrodipicolinate  (cytosol)
   Genes: HIMB59_RS01070

3. N-Succinyl-LL-2,6-diaminoheptanedioate amidohydrolase, EC 3.5.1.18
   H2O + N-Succinyl-L-2,6-diaminopimelate <=> Succinate + LL-2,6-Diaminopimelate  (cytosol)
   Genes: HIMB59_RS01075

4. LL-2,6-Diaminoheptanedioate 2-epimerase, EC 5.1.1.7
   LL-2,6-Diaminopimelate <=> meso-2,6-Diaminopimelate  (cytosol)
   Genes: HIMB59_RS01455

5. UDP-N-acetylmuramoyl-L-alanyl-D-glutamate:(L)-meso-2,6-diaminoheptanedioate gamma-ligase (ADP-forming), EC 6.3.2.13
   ATP + meso-2,6-Diaminopimelate + UDP-N-acetylmuramoyl-L-alanyl-D-glutamate => ADP + Phosphate + H+ + UDP-N-acetylmuramoyl-L-alanyl-D-gamma-glutamyl-meso-2-6-diaminopimelate  (cytosol)
   Genes: HIMB59_RS04775

6. UDP-N-acetylmuramoyl-L-alanyl-D-glutamyl-meso-2,6-diaminoheptanedioate:D-alanyl-D-alanine ligase(ADP-forming), EC 6.3.2.10, 6.3.2.15
   ATP + Ala-Ala + UDP-N-acetylmuramoyl-L-alanyl-D-gamma-glutamyl-meso-2-6-diaminopimelate => ADP + Phosphate + H+ + UDP-N-acetylmuramoyl-L-alanyl-D-glutamyl-6-carboxy-L-lysyl-D-alanyl- D-alanine  (cytosol)

7. meso-2,6-diaminoheptanedioate carboxy-lyase (L-lysine-forming), EC 4.1.1.20
   H+ + meso-2,6-Diaminopimelate => CO2 + L-Lysine  (cytosol)
   Genes: HIMB59_RS03555

8. 2,3,4,5-Tetrahydrodipicolinate:NADP+ oxidoreductase, EC 1.3.1.26
   NADPH + H+ + Dihydrodipicolinate => NADP + tetrahydrodipicolinate  (cytosol)

Subsystem: Lysine biosynthesis